Organism: Phenylobacterium parvum. Proteins placed by automatic annotation (unreviewed entries).

Sub-pathway: propanoate from L-threonine
Step 1 of 4: threonine ammonia-lyase (EC 4.3.1.19); L-serine ammonia-lyase (EC 4.3.1.17). Genes: HYN04_11990 (A0A2Z3HU73)
  L-threonine = 2-oxobutanoate + NH4(+) [RHEA:22108]
  L-serine = pyruvate + NH4(+) [RHEA:19169]

Pathway: L-threonine degradation via propanoate pathway (amino-acid degradation) in Phenylobacterium parvum.
